A KEGG organism pathway
Organism: Bipolaris oryzae (Eukaryotes > Fungi > Ascomycetes > Dothideomycetes)
Projected from a reference pathway through KEGG orthologs, so not all of it need apply to this organism.

## Reaction sequence 1 (genes listed for only part of it)
1) Geranylgeranyl diphosphate => Prephytoene diphosphate. 2 Geranylgeranyl diphosphate <=> Diphosphate + Prephytoene diphosphate (R02065, EC 2.5.1.32). Catalysed by 15-cis-phytoene synthase / lycopene beta-cyclase: COCMIDRAFT_34649.
2) Prephytoene diphosphate => 15-cis-Phytoene. Prephytoene diphosphate <=> Diphosphate + 15-cis-Phytoene (R04218, EC 2.5.1.32). Catalysed by 15-cis-phytoene synthase / lycopene beta-cyclase: COCMIDRAFT_34649.
3) 15-cis-Phytoene => 15,9'-dicis-Phytofluene. Reaction R09653. No gene is listed for this step.
4) 15,9'-dicis-Phytofluene => 9,15,9'-tricis-zeta-Carotene. Reaction R09654. No gene is listed for this step.
5) 9,15,9'-tricis-zeta-Carotene => 9,9'-dicis-zeta-Carotene. Reaction R09655. No gene is listed for this step.
6) 9,9'-dicis-zeta-Carotene => 7,9,9'-tricis-Neurosporene. Reaction R09656. No gene is listed for this step.
7) 7,9,9'-tricis-Neurosporene => 7,9,7',9'-tetracis-Lycopene. Reaction R09658. No gene is listed for this step.
8) 7,9,7',9'-tetracis-Lycopene => Lycopene. Reaction R07512. No gene is listed for this step.
9) From the product of step 2: 15-cis-Phytoene => all-trans-Phytofluene. 15-cis-Phytoene + Acceptor <=> all-trans-Phytofluene + Reduced acceptor (R09692, EC 1.3.99.30). Catalysed by phytoene desaturase (3,4-didehydrolycopene-forming): COCMIDRAFT_88940.
10) all-trans-Phytofluene => all-trans-zeta-Carotene. all-trans-Phytofluene + Acceptor <=> all-trans-zeta-Carotene + Reduced acceptor (R04787, EC 1.3.99.30). Catalysed by phytoene desaturase (3,4-didehydrolycopene-forming): COCMIDRAFT_88940.
11) all-trans-zeta-Carotene => all-trans-Neurosporene. all-trans-zeta-Carotene + Reduced acceptor + Oxygen <=> all-trans-Neurosporene + 2 H2O + Acceptor (R04798, EC 1.3.99.30). Catalysed by phytoene desaturase (3,4-didehydrolycopene-forming): COCMIDRAFT_88940.
12) all-trans-Neurosporene => Lycopene. all-trans-Neurosporene + Reduced acceptor + Oxygen <=> Lycopene + Acceptor + 2 H2O (R04800, EC 1.3.99.30). Catalysed by phytoene desaturase (3,4-didehydrolycopene-forming): COCMIDRAFT_88940.

## Reaction sequence 2
1) Lycopene => 3,4-Dehydrolycopene. Lycopene + Reduced acceptor + Oxygen <=> 3,4-Dehydrolycopene + Acceptor + H2O (R07518, EC 1.3.99.30). Catalysed by phytoene desaturase (3,4-didehydrolycopene-forming): COCMIDRAFT_88940.
2) 3,4-Dehydrolycopene <=> Torulene (R10508, EC 5.5.1.19). Catalysed by 15-cis-phytoene synthase / lycopene beta-cyclase: COCMIDRAFT_34649.
3) Torulene => 4'-Apo-beta,psi-caroten-4'-al. Torulene + Oxygen <=> 4'-Apo-beta,psi-caroten-4'-al + 3-Methyl-2-butenal (R09782, EC 1.13.11.59). Catalysed by torulene dioxygenase: COCMIDRAFT_95017.
4) 4'-Apo-beta,psi-caroten-4'-al => Neurosporaxanthin. 4'-Apo-beta,psi-caroten-4'-al + NAD+ + H2O <=> Neurosporaxanthin + NADH + H+ (R09783, EC 1.2.1.82). Catalysed by beta-apo-4'-carotenal oxygenase: COCMIDRAFT_108997.

## Further reactions
* Lycopene <=> gamma-Carotene (R05341, EC 5.5.1.19). Catalysed by 15-cis-phytoene synthase / lycopene beta-cyclase: COCMIDRAFT_34649.
* gamma-Carotene <=> beta-Carotene (R03824, EC 5.5.1.19). Catalysed by 15-cis-phytoene synthase / lycopene beta-cyclase: COCMIDRAFT_34649.
* Prephytoene diphosphate => 15-cis-Phytoene. Prephytoene diphosphate <=> all-trans-Phytoene + Diphosphate (R07270, EC 2.5.1.32). Catalysed by 15-cis-phytoene synthase / lycopene beta-cyclase: COCMIDRAFT_34649.

The pathway described above: Carotenoid biosynthesis - Bipolaris oryzae
KEGG pathway bor00906
Class: Metabolism > Metabolism of terpenoids and polyketides

## Modules complete in this genome
* Lycopene biosynthesis, geranylgeranyl-PP => lycopene (M00097)
* Neurosporaxanthin biosynthesis, fungi, lycopene => neurosporaxanthin (M01042)
